Organism: Streptococcus gallolyticus. Proteins placed by automatic annotation (unreviewed entries).

Sub-pathway: D-alanine from L-alanine
Step 1 of 1: alanine racemase (EC 5.1.1.1). Genes: SAMN05660328_10240 (A0A1I7GAT8)
  L-alanine = D-alanine [RHEA:20249]

Pathway: D-alanine biosynthesis (amino-acid biosynthesis) in Streptococcus gallolyticus.
